Organism: Liquorilactobacillus satsumensis DSM 16230 = JCM 12392. Proteins placed by automatic annotation (unreviewed entries).

Sub-pathway: CDP-diacylglycerol from sn-glycerol 3-phosphate
Step 3 of 3: phosphatidate cytidylyltransferase (EC 2.7.7.41). Genes: FD50_GL000105 (A0A0R1V8M7)
  a 1,2-diacyl-sn-glycero-3-phosphate + CTP + H(+) = a CDP-1,2-diacyl-sn-glycerol + diphosphate [RHEA:16229]

Pathway: CDP-diacylglycerol biosynthesis (phospholipid metabolism) in Liquorilactobacillus satsumensis DSM 16230 = JCM 12392.
